Pathway: Carbon fixation pathways in prokaryotes - Helicovermis profundi
KEGG pathway hprf00720
Organism: Helicovermis profundi (Prokaryotes > Bacteria > Clostridia > Helicovermis)
Projected from a reference pathway through KEGG orthologs, so not all of it need apply to this organism.
Class: Metabolism > Energy metabolism

Carbon fixation is an important pathway for autotrophs living in various environments. Plants and cyanobacteria fix CO2 as organic compounds using solar energy mainly by the reductive pentose phosphate cycle (also called Calvin cycle, Calvin-Benson cycle, or Calvin-Benson-Bassham cycle). There are, at least, five additional carbon fixation pathways known to exist in autotrophic bacteria and archaea, which differ in reducing compounds, energy source, and oxygen sensitivity of enzymes. (i) The reductive citric acid cycle (Arnon-Buchanan cycle) is found in microaerophiles and anaerobes, such as green sulfur bacteria. In one complete turn of this cycle, four molecules of CO2 are fixed by the enzymes that are sensitive to oxygen, resulting in the production of one molecule of oxaloacetate, which is itself an intermediate of the cycle. (ii) The reductive acetyl-CoA pathway (Wood-Ljungdahl pathway) is found in strictly anaerobic bacteria and archaea (Proteobacteria, Planctomycetes, Spirochaetes, and Euryarchaeota), some of which are methane-forming. A bifunctional enzyme, carbon monoxide dehydrogenase/acetyl-CoA synthase, catalyzes the reactions from CO2 to CO and from CO2 to a methyl group, and then to generate acetyl-CoA. (iii) The 3-hydroxypropionate bicycle is found in some green non-sulphur bacteria of the family Chloroflexaceae. In one complete turn of this bicycle, three molecules of bicarbonate are converted into one molecule of pyruvate. In addition, this bicycle provides the secondary benefit of useful intermediates for biosynthesis: acetyl-CoA, glyoxylate, and succinyl-CoA. (iv) The hydroxypropionate-hydroxybutyrate cycle is found in aerobic Crenarchaeota, Acidianus, Metallosphaera, and Sulfolobales. Some of the intermediates and the carboxylation reactions are the same as in the 3-hydroxypropionate bicycle. One complete turn of this cycle generates two molecules of acetyl-CoA, one of which is reutilized in the the cycle and the other is removed for cell material biosynthesis. (v) The dicarboxylate-hydroxybutyrate cycle was named after its intermediates: succinate (a kind of dicarboxylate) and hydroxybutyrate. This cycle has been found only in Ignicoccus hospitals, a strictly anaerobic hyperthermophilic archaea. Recent genome study suggests that this cycle may exist in Desulfurococcales (to which Ignicoccus belongs) and Thermoproteales (a taxon close to the origin of archaea). The first half of the cycle, from acetyl-CoA to succinate-CoA, corresponds to the reductive citric acid cycle and the latter half of the cycle, from succinate-CoA to two molecules of acetyl-CoA, corresponds to the hydroxypropionate-hydroxybutyrate cycle.

## Phosphate acetyltransferase-acetate kinase pathway, acetyl-CoA => acetate (module M00579, complete in this genome)
Step 1: Acetyl-CoA <=> Acetyl phosphate. Acetyl-CoA + Orthophosphate <=> CoA + Acetyl phosphate (R00230, EC 2.3.1.8). Catalysed by putative phosphotransacetylase: HLPR_19440.
Step 2: Acetyl phosphate <=> Acetate. ATP + Acetate <=> ADP + Acetyl phosphate (R00315, EC 2.7.2.1). Catalysed by acetate kinase: HLPR_17490.

## Further reactions
- Acetyl-CoA => Malonyl-CoA. ATP + Acetyl-CoA + HCO3- <=> ADP + Orthophosphate + Malonyl-CoA (R00742, EC 6.4.1.2). Catalysed by acetyl-CoA carboxylase, biotin carboxylase subunit: HLPR_14820; acetyl-CoA carboxylase carboxyl transferase subunit alpha: HLPR_14800; acetyl-CoA carboxylase carboxyl transferase subunit beta: accD (HLPR_14810); acetyl-CoA carboxylase biotin carboxyl carrier protein: accB (HLPR_14830).
- (S)-Methylmalonyl-CoA => (R)-Methylmalonyl-CoA. (R)-Methylmalonyl-CoA <=> (S)-Methylmalonyl-CoA (R02765, EC 5.1.99.1). Catalysed by methylmalonyl-CoA/ethylmalonyl-CoA epimerase: mce (HLPR_25080).
- (R)-Methylmalonyl-CoA <=> Succinyl-CoA (R00833, EC 5.4.99.2). Catalysed by methylmalonyl-CoA mutase, N-terminal domain: HLPR_25110; methylmalonyl-CoA mutase, C-terminal domain: HLPR_25100.
- Fumarate <=> (S)-Malate. (S)-Malate <=> Fumarate + H2O (R01082, EC 4.2.1.2). Catalysed by fumarate hydratase subunit alpha: HLPR_25170; fumarate hydratase subunit beta: HLPR_25160.
- Acetoacetyl-CoA => Acetyl-CoA. 2 Acetyl-CoA <=> CoA + Acetoacetyl-CoA (R00238, EC 2.3.1.9). Catalysed by acetyl-CoA C-acetyltransferase: HLPR_02630.
- Acetyl-CoA => Pyruvate. 2 Reduced ferredoxin + Acetyl-CoA + CO2 + 2 H+ <=> 2 Oxidized ferredoxin + Pyruvate + CoA (R01196, EC 1.2.7.1, 1.2.7.11). Catalysed by pyruvate ferredoxin oxidoreductase alpha subunit: HLPR_01100; pyruvate ferredoxin oxidoreductase beta subunit: porB (HLPR_01090); pyruvate ferredoxin oxidoreductase gamma subunit: porC (HLPR_01120); 2-oxoglutarate/2-oxoacid ferredoxin oxidoreductase subunit alpha: HLPR_05250, HLPR_13810; 2-oxoglutarate/2-oxoacid ferredoxin oxidoreductase subunit beta: HLPR_05260, HLPR_13800; pyruvate-ferredoxin/flavodoxin oxidoreductase: nifJ (HLPR_23880).
- Acetyl-CoA => Pyruvate. Pyruvate + CoA + Oxidized flavodoxin <=> Acetyl-CoA + CO2 + Reduced flavodoxin (R10866, EC 1.2.8.1). Catalysed by pyruvate-ferredoxin/flavodoxin oxidoreductase: nifJ.
- Pyruvate => Phosphoenolpyruvate. ATP + Pyruvate + Orthophosphate <=> AMP + Phosphoenolpyruvate + Diphosphate (R00206, EC 2.7.9.1). Catalysed by pyruvate, orthophosphate dikinase: ppdK (HLPR_19960).
- Pyruvate => Oxaloacetate. ATP + Pyruvate + HCO3- <=> ADP + Orthophosphate + Oxaloacetate (R00344, EC 6.4.1.1). Catalysed by pyruvate carboxylase: HLPR_04310.
- Succinyl-CoA => 2-Oxoglutarate. 2 Reduced ferredoxin + Succinyl-CoA + CO2 + 2 H+ <=> 2 Oxidized ferredoxin + 2-Oxoglutarate + CoA (R01197, EC 1.2.7.11, 1.2.7.3). Catalysed by 2-oxoglutarate/2-oxoacid ferredoxin oxidoreductase subunit alpha: HLPR_05250, HLPR_13810; 2-oxoglutarate/2-oxoacid ferredoxin oxidoreductase subunit beta: HLPR_05260, HLPR_13800; 2-oxoglutarate ferredoxin oxidoreductase subunit delta: HLPR_05240, HLPR_13820; 2-oxoglutarate ferredoxin oxidoreductase subunit gamma: HLPR_05270, HLPR_13790.
- Formate + Tetrahydrofolate => 10-Formyltetrahydrofolate. Tetrahydrofolate + Formate + ATP <=> ADP + Orthophosphate + 10-Formyltetrahydrofolate (R00943, EC 6.3.4.3). Catalysed by formate--tetrahydrofolate ligase: HLPR_02760, HLPR_14280.
- 10-Formyltetrahydrofolate => 5,10-Methenyltetrahydrofolate. 5,10-Methenyltetrahydrofolate + H2O <=> 10-Formyltetrahydrofolate + H+ (R01655, EC 3.5.4.9). Catalysed by methylenetetrahydrofolate dehydrogenase (NADP+) / methenyltetrahydrofolate cyclohydrolase: folD (HLPR_04290); methenyltetrahydrofolate cyclohydrolase: HLPR_12720.
- 5,10-Methenyltetrahydrofolate => 5,10-Methylenetetrahydrofolate. 5,10-Methylenetetrahydrofolate + NADP+ <=> 5,10-Methenyltetrahydrofolate + NADPH (R01220, EC 1.5.1.5). Catalysed by methylenetetrahydrofolate dehydrogenase (NADP+) / methenyltetrahydrofolate cyclohydrolase: folD.
- 5,10-Methylenetetrahydrofolate => 5-Methyltetrahydrofolate. 5-Methyltetrahydrofolate + NAD+ <=> 5,10-Methylenetetrahydrofolate + NADH + H+ (R07168, EC 1.5.1.54). Catalysed by methylenetetrahydrofolate reductase (NADH): metF (HLPR_19680).

## Modules complete in this genome
- Phosphate acetyltransferase-acetate kinase pathway, acetyl-CoA => acetate (M00579)
